Photosynthesis > photophosphorylation > photosystem I > PS-I complex > component PsaN
Solanum lycopersicum, MapMan bin assignment (PLAZA 5.0)

Identifier: 1.1.4.2.14
Parent bin: Photosynthesis > photophosphorylation > photosystem I > PS-I complex

Genes assigned to this bin (1):
- LOC101268297 (photosystem I reaction center subunit)
